A KEGG organism pathway
Organism: Haloarcula marismortui ATCC 33800 (Prokaryotes > Archaea > Methanobacteriota > Haloarcula)
Genes are placed on KEGG's reference pathway by orthology. The organism may not use every step.

[Reaction sequence 1]
Step 1: Pyruvate => (R)-2-Methylmalate. Acetyl-CoA + Pyruvate + H2O <=> (R)-2-Methylmalate + CoA (R07399, EC 2.3.3.21). Catalysed by (R)-citramalate synthase: KDQ40_02255.
Step 2: (R)-2-Methylmalate <=> 2-Methylmaleate. (R)-2-Methylmalate <=> 2-Methylmaleate + H2O (R03896, EC 4.2.1.35). Catalysed by 3-isopropylmalate/(R)-2-methylmalate dehydratase large subunit: leuC (KDQ40_08130); 3-isopropylmalate/(R)-2-methylmalate dehydratase small subunit: leuD (KDQ40_08125).
Step 3: 2-Methylmaleate <=> D-erythro-3-Methylmalate. 2-Methylmaleate + H2O <=> D-erythro-3-Methylmalate (R03898, EC 4.2.1.35). Catalysed by 3-isopropylmalate/(R)-2-methylmalate dehydratase large subunit: leuC; 3-isopropylmalate/(R)-2-methylmalate dehydratase small subunit: leuD.
Step 4: D-erythro-3-Methylmalate <=> 2-Oxobutanoate. 2-Oxobutanoate + CO2 + NADH + H+ <=> D-erythro-3-Methylmalate + NAD+ (R00994, EC 1.1.1.85). Catalysed by 3-isopropylmalate dehydrogenase: KDQ40_08110.

[Further reactions]
- Pyruvate => (S)-2-Acetolactate. (S)-2-Acetolactate + CO2 <=> 2 Pyruvate (R00226, EC 2.2.1.6). Catalysed by acetolactate synthase I/II/III large subunit: ilvB (KDQ40_08150), KDQ40_09075, KDQ40_17000; acetolactate synthase I/III small subunit: ilvN (KDQ40_08145).
- L-threo-3-Methylaspartate <=> L-Glutamate (R00262, EC 5.4.99.1). Catalysed by methylaspartate mutase sigma subunit: KDQ40_06785, KDQ40_05390; methylaspartate mutase epsilon subunit: KDQ40_06780.
- Propanoyl-CoA + Glyoxylate <=> L-erythro-3-Methylmalyl-CoA (R00934, EC 4.1.3.24). Catalysed by beta-methylmalyl-CoA/(S)-malyl-CoA lyase: KDQ40_06765.
- L-erythro-3-Methylmalyl-CoA <=> 2-Methylfumaryl-CoA. L-erythro-3-Methylmalyl-CoA <=> 2-Methylfumaryl-CoA + H2O (R05076, EC 4.2.1.148). Catalysed by 2-methylfumaryl-CoA hydratase: KDQ40_06770.
- Itaconate <=> Itaconyl-CoA. ATP + Itaconate + CoA <=> ADP + Orthophosphate + Itaconyl-CoA (R02404, EC 6.2.1.5). Catalysed by succinyl-CoA synthetase alpha subunit: sucD (KDQ40_07650); succinyl-CoA synthetase beta subunit: sucC (KDQ40_07645).
- L-threo-3-Methylaspartate => Mesaconate. L-threo-3-Methylaspartate <=> Mesaconate + Ammonia (R03696, EC 4.3.1.2). Catalysed by methylaspartate ammonia-lyase: KDQ40_06775.

This pathway is C5-Branched dibasic acid metabolism - Haloarcula marismortui ATCC 33800.
KEGG pathway hsin00660
Class: Metabolism > Carbohydrate metabolism

[Modules complete in this genome]
- Isoleucine biosynthesis, pyruvate => 2-oxobutanoate (M00535)
